Glycogen biosynthesis in Desulfitobacterium hafniense DCB-2

Class: Glycan biosynthesis. Proteins placed by automatic annotation (unreviewed entries).

Other members. Genes: glgB (Dhaf_3200, B8G1G7)
